# Sesquiterpenoid and triterpenoid biosynthesis - Nicotiana attenuata (coyote tobacco)
KEGG pathway nau00909
Organism: Nicotiana attenuata (coyote tobacco) (Eukaryotes > Plants > Eudicots > Nightshade family)
The steps and any description are KEGG's general ones. This genome's genes are matched to them by orthology.
Class: Metabolism > Metabolism of terpenoids and polyketides

Sesquiterpenoids (C15 terpenoids) are a group of terpenoids consisting of three isoprene units. They are derive from farnesyl diphosphate (FPP) and can be cyclized to produce various skeletal structures. Sesquiterpenoid biosynthesis begins with the loss of diphosphate from FPP under the action of sesquiterpene synthesis enzymes, generating an allylic cation that is highly susceptible to intramolecular attacks. Cyclization of the farnesyl cation may take place onto either of the remaining double bonds with the result that 6-, 10-, or 11-membered rings may be formed. Many sesquiterpenoids have been isolated from plants, fungi, marine organisms, and Streptomyces species. This map shows a few examples of acyclic and cyclic sesquiterpenoids.

[Reactions]
- trans,trans-Farnesyl diphosphate => Presqualene diphosphate. 2 trans,trans-Farnesyl diphosphate <=> Diphosphate + Presqualene diphosphate (R00702, EC 2.5.1.21). Catalysed by farnesyl-diphosphate farnesyltransferase: 109210175, 109244014, 109233469, 109232373.
- Presqualene diphosphate => Squalene. Presqualene diphosphate + NADPH + H+ <=> Diphosphate + Squalene + NADP+ (R02872, EC 2.5.1.21). Catalysed by farnesyl-diphosphate farnesyltransferase: 109210175, 109244014, 109233469, 109232373.
- Squalene => (S)-2,3-Epoxysqualene. Squalene + Oxygen + [Reduced NADPH---hemoprotein reductase] <=> (S)-2,3-Epoxysqualene + [Oxidized NADPH---hemoprotein reductase] + H2O (R02874, EC 1.14.14.17). Catalysed by squalene monooxygenase: 109239474, 109210468.
- (S)-2,3-Epoxysqualene <=> beta-Amyrin (R06469, EC 5.4.99.39). Catalysed by beta-amyrin synthase: 109226503, 109226501, 109239410.
- Vetispiradiene => Solavetivol. Vetispiradiene + [Reduced NADPH---hemoprotein reductase] + Oxygen <=> Solavetivol + [Oxidized NADPH---hemoprotein reductase] + H2O (R09576, EC 1.14.14.151). Catalysed by premnaspirodiene oxygenase: 109237629.
- Solavetivol => Solavetivone. Solavetivol + [Reduced NADPH---hemoprotein reductase] + Oxygen <=> Solavetivone + [Oxidized NADPH---hemoprotein reductase] + 2 H2O (R09577, EC 1.14.14.151). Catalysed by premnaspirodiene oxygenase: 109237629.
- trans,trans-Farnesyl diphosphate => (-)-Germacrene D. trans,trans-Farnesyl diphosphate <=> (-)-Germacrene D + Diphosphate (R07648, EC 4.2.3.75). Catalysed by (-)-germacrene D synthase: 109227187, 109241639, 109241781, 109228645, 109229925, 109209614, 109243139, 109243156, 109244294, 109216542, 109222280.
- trans,trans-Farnesyl diphosphate => Nerolidol. trans,trans-Farnesyl diphosphate + H2O <=> Nerolidol + Diphosphate (R08374, EC 4.2.3.48). Catalysed by (3S,6E)-nerolidol synthase: 109230989.
- (2E,6E)-Farnesol => 2-trans,6-trans-Farnesal. (2E,6E)-Farnesol + NAD+ <=> 2-trans,6-trans-Farnesal + NADH + H+ (R10412, EC 1.1.1.354). Catalysed by NAD+-dependent farnesol dehydrogenase: 109235514, 109235516, 109217688.
- trans,trans-Farnesyl diphosphate => 5-Epiaristolochene. trans,trans-Farnesyl diphosphate <=> 5-Epiaristolochene + Diphosphate (R09574, EC 4.2.3.61). Catalysed by 5-epiaristolochene/(+)-2-epi-prezizaene/(-)-alpha-cedrene synthase: 109214804.
- 5-Epiaristolochene => Capsidiol. 5-Epiaristolochene + 2 [Reduced NADPH---hemoprotein reductase] + 2 Oxygen <=> Capsidiol + 2 [Oxidized NADPH---hemoprotein reductase] + 2 H2O (R09573, EC 1.14.14.149). Catalysed by 5-epiaristolochene 1,3-dihydroxylase: 109237630, 109231983.

[Compounds on the reference map, across all species]
trans,trans-Farnesyl diphosphate; Squalene; (S)-2,3-Epoxysqualene; (2E,6E)-Farnesol; Pentalenene; Trichodiene; Aristolochene; (2Z,6E)-Farnesol; Presqualene diphosphate; 2-trans,6-trans-Farnesal; PR-toxin; Nivalenol; Tetrahymanol; Diplopterol; Diploptene; delta-Cadinene; Gossypol; alpha-Amyrin; beta-Amyrin; Lupeol; Taraxerol; Costunolide; Capsidiol; beta-Caryophyllene; alpha-Farnesene; beta-Farnesene; Germacrene B; Humulene; Longifolene; Nerolidol; beta-Selinene; Solavetivone; Vetispiradiene; Amorpha-4,11-diene; (+)-Germacrene A; (-)-Germacrene D; (1E,4S,5E,7R)-Germacra-1(10),5-dien-11-ol; (+)-epi-Isozizaene; Geosmin; (S)-beta-Bisabolene; gamma-Bisabolene; gamma-Humulene; (+)-Valencene; (5S)-Albaflavenol; Albaflavenone; (5R)-Albaflavenol; 8-epi-Cedrol; Germacra-1(10),4,11(13)-trien-12-ol; Germacrene A acid; 5-Epiaristolochene; Solavetivol; 24-Hydroxy-beta-amyrin; (+)-alpha-Santalene; (+)-alpha-Barbatene; (+)-delta-Selinene; (3R,6E)-Nerolidol; Germacrene C; (E)-gamma-Bisabolene; (E)-alpha-Bisabolene; (S)-beta-Macrocarpene; cis-Muurola-3,5-diene; Patchoulol; Isomultiflorenol; Cucurbitadienol; Protostadienol; Arabidiol; Dammarenediol-II; Thalianol; Germanicol; Dammara-20,24-diene; Camelliol C; Lupan-3beta,20-diol; (+)-beta-Chamigrene; Parkeol; Pentalen-13-al; (+)-beta-Caryophyllene; (+)-Caryolan-1-ol; 7-epi-alpha-Selinene; 5-epi-alpha-Selinene; Avermitilol; Achilleol B; alpha-seco-Amyrin; Marneral; beta-seco-Amyrin; Tirucalla-7,24-dien-3beta-ol; Baruol; (E)-2-epi-beta-Caryophyllene; (+)-epi-alpha-Bisabolol; (+)-Thujopsene

[Related pathways]
- Steroid biosynthesis; Terpenoid backbone biosynthesis
